A KEGG organism pathway
Organism: Microbacterium rhizosphaerae (Prokaryotes > Bacteria > Actinomycetota > Microbacterium)
Derived from the reference map by orthology, which does not show that the pathway is active here.

Reactions
  3-[(3aS,4S,5R,7aS)-5-Hydroxy-7a-methyl-1-oxooctahydro-1H-inden-4-yl]-3-oxopropanoyl-CoA => Acetyl-CoA + (3aS,4S,5R,7aS)-5-Hydroxy-7a-methyl-1-oxooctahydro-1H-indene-4-carboxyl-CoA. 3-[(3aS,4S,5R,7aS)-5-Hydroxy-7a-methyl-1-oxooctahydro-1H-inden-4-yl]-3-oxopropanoyl-CoA + CoA <=> (3aS,4S,5R,7aS)-5-Hydroxy-7a-methyl-1-oxooctahydro-1H-indene-4-carboxyl-CoA + Acetyl-CoA (R13479, EC 2.3.1.16). Catalysed by acetyl-CoA acyltransferase: SM116_03085, SM116_09335.
  9-Carboxy-6-methyl-3,7-dioxononanoyl-CoA => Acetyl-CoA + 7-Carboxy-4-methyl-5-oxoheptanoyl-CoA. 9-Carboxy-6-methyl-3,7-dioxononanoyl-CoA + CoA <=> 7-Carboxy-4-methyl-5-oxoheptanoyl-CoA + Acetyl-CoA (R13483, EC 2.3.1.16). Catalysed by acetyl-CoA acyltransferase: SM116_03085, SM116_09335.
  3,24-Dioxocholest-4-en-26-oyl-CoA => Propanoyl-CoA + 3-Oxochol-4-en-24-oyl-CoA. 3,24-Dioxocholest-4-en-26-oyl-CoA + CoA <=> 3-Oxochol-4-en-24-oyl-CoA + Propanoyl-CoA (R13467, EC 2.3.1.16). Catalysed by acetyl-CoA acyltransferase: SM116_03085, SM116_09335.
  3,22-Dioxochol-4-en-24-oyl-CoA => Acetyl-CoA + 3-Oxopregnene-20-carboxyl-CoA. 3,22-Dioxochol-4-en-24-oyl-CoA + CoA <=> 3-Oxopregnene-20-carboxyl-CoA + Acetyl-CoA (R13471, EC 2.3.1.16). Catalysed by acetyl-CoA acyltransferase: SM116_03085, SM116_09335.

This pathway is Steroid degradation - Microbacterium rhizosphaerae.
KEGG pathway mrg00984
Class: Metabolism > Xenobiotics biodegradation and metabolism
